TRNA-queuosine biosynthesis in Vreelandella nigrificans

Class: tRNA modification. Proteins placed by automatic annotation (unreviewed entries).

Member: preQ1 synthase (EC 1.7.1.13). Genes: queF (CPA45_13370, A0A2A4HMF4)
  7-aminomethyl-7-carbaguanine + 2 NADP(+) = 7-cyano-7-carbaguanine + 2 NADPH + 3 H(+) [RHEA:13409]
Member: tRNA-guanosine(34) preQ1 transglycosylase (EC 2.4.2.29). Genes: tgt (CPA45_04125, A0A2A4HRW4)
  7-aminomethyl-7-carbaguanine + guanosine(34) in tRNA = 7-aminomethyl-7-carbaguanosine(34) in tRNA + guanine [RHEA:24104]
Member: S-adenosylmethionine:tRNA ribosyltransferase-isomerase (EC 2.4.99.17). Genes: queA (CPA45_04130, A0A2A4HQ80)
  7-aminomethyl-7-carbaguanosine(34) in tRNA + S-adenosyl-L-methionine = epoxyqueuosine(34) in tRNA + adenine + L-methionine + 2 H(+) [RHEA:32155]
Member: epoxyqueuosine reductase (EC 1.17.99.6). Genes: queG (CPA45_00095, A0A2A4HRY4)
  epoxyqueuosine(34) in tRNA + AH2 = queuosine(34) in tRNA + A + H2O [RHEA:32159]
